Complex: Predicted complex METTL23-PRCC-PRPF19-SENP6 and others
Organism: Homo sapiens
Complex Portal accession: CPX-15792

Components:
- METTL23 (Histone-arginine methyltransferase METTL23, UniProt Q86XA0)
- PRCC (Proline-rich protein PRCC, UniProt Q92733)
- SENP6 (Sentrin-specific protease 6, UniProt Q9GZR1)
- ZDBF2 (DBF4-type zinc finger-containing protein 2, UniProt Q9HCK1)
- PRPF19 (Pre-mRNA-processing factor 19, UniProt Q9UMS4)

hu.MAP: huMAP3_04565.1
Evidence: machine learning method evidence used in automatic assertion (ECO:0008004)